# Ether lipid metabolism - Melaminivora suipulveris
KEGG pathway mela00565
Organism: Melaminivora suipulveris (Prokaryotes > Bacteria > Betaproteobacteria > Melaminivora)
Derived from the reference map by orthology, which does not show that the pathway is active here.
Class: Metabolism > Lipid metabolism

Reactions
O-1-Alk-1-enyl-2-acyl-sn-glycero-3-phosphoethanolamine => 1-(1-Alkenyl)-sn-glycero-3-phosphoethanolamine. O-1-Alk-1-enyl-2-acyl-sn-glycero-3-phosphoethanolamine + H2O <=> 1-(1-Alkenyl)-sn-glycero-3-phosphoethanolamine + Carboxylate (R07379, EC 3.1.1.4). Catalysed by phospholipase A1/A2: C6568_10830.
1-Radyl-2-acyl-sn-glycero-3-phosphocholine => 1-Organyl-2-lyso-sn-glycero-3-phosphocholine. 1-Radyl-2-acyl-sn-glycero-3-phosphocholine + H2O <=> 1-Organyl-2-lyso-sn-glycero-3-phosphocholine + Carboxylate (R07387, EC 3.1.1.4). Catalysed by phospholipase A1/A2: C6568_10830.
